Organism: Sinorhizobium americanum. Proteins placed by automatic annotation (unreviewed entries).

Sub-pathway: menaquinol from 1,4-dihydroxy-2-naphthoate
Step 2 of 2: demethylmenaquinone methyltransferase (EC 2.1.1.163); 2-methoxy-6-polyprenyl-1,4-benzoquinol methylase (EC 2.1.1.201). Genes: ubiE (SAMCFNEI73_Ch0368, A0A1L3LHX8)
  a 2-demethylmenaquinol + S-adenosyl-L-methionine = a menaquinol + S-adenosyl-L-homocysteine + H(+) [RHEA:42640]
  a 2-methoxy-6-(all-trans-polyprenyl)benzene-1,4-diol + S-adenosyl-L-methionine = a 5-methoxy-2-methyl-3-(all-trans-polyprenyl)benzene-1,4-diol + S-adenosyl-L-homocysteine + H(+) [RHEA:28286]

Pathway: menaquinone biosynthesis (quinol/quinone metabolism) in Sinorhizobium americanum.
